# Coenzyme metabolism > NAD/NADP biosynthesis

Organism: Beta vulgaris subsp. vulgaris
Source: MapMan bin assignment (MapMan store resource 534)

Coenzyme metabolism > NAD/NADP biosynthesis > de-novo pathway (3):
- bv7_174130_yqca
- bv9_203200_snpi
- bv_009200_sruu

Coenzyme metabolism > NAD/NADP biosynthesis > Preiss-Handler salvage pathway (4):
bv6_133760_mfru bv9_202870_yetx bv9_221460_zwrp bv_008600_cxxq

Coenzyme metabolism > NAD/NADP biosynthesis > nicotinamide/nicotinate mononucleotide adenylyltransferase (1):
- bv1_003840_cdft

Coenzyme metabolism > NAD/NADP biosynthesis > NAD synthase (1):
bv5_098510_dpcc

Coenzyme metabolism > NAD/NADP biosynthesis > NAD kinase (4):
bv1_010090_tqpz, bv_042240_axmz, bv4_073070_mtfw, bv4_084970_fjyr

Coenzyme metabolism > NAD/NADP biosynthesis > NAD homeostasis (3):
bv4_090470_sfdi, bv5_104880_ocde, bv7_161210_mmcw

Identifier: 7.9
Parent bin: Coenzyme metabolism
Child terms with annotated genes: Coenzyme metabolism > NAD/NADP biosynthesis > de-novo pathway (3); Coenzyme metabolism > NAD/NADP biosynthesis > Preiss-Handler salvage pathway (4); Coenzyme metabolism > NAD/NADP biosynthesis > nicotinamide/nicotinate mononucleotide adenylyltransferase (1); Coenzyme metabolism > NAD/NADP biosynthesis > NAD synthase (1); Coenzyme metabolism > NAD/NADP biosynthesis > NAD kinase (4); Coenzyme metabolism > NAD/NADP biosynthesis > NAD homeostasis (3)
